Pathway: Lysine degradation - Conchiformibius kuhniae
KEGG pathway ckh00310
Organism: Conchiformibius kuhniae (Prokaryotes > Bacteria > Betaproteobacteria > Conchiformibius)
Derived from the reference map by orthology, which does not show that the pathway is active here.
Class: Metabolism > Amino acid metabolism

## Reactions
- Acetoacetyl-CoA => Acetyl-CoA. 2 Acetyl-CoA <=> CoA + Acetoacetyl-CoA (R00238, EC 2.3.1.9). Catalysed by acetyl-CoA C-acetyltransferase: LVJ77_02075.
- L-Lysine <=> D-Lysine (R00460, EC 5.1.1.10). Catalysed by amino-acid racemase: LVJ77_11235.
- [Dihydrolipoyllysine-residue succinyltransferase] S-glutaryldihydrolipoyllysine => Glutaryl-CoA. Glutaryl-CoA + Enzyme N6-(dihydrolipoyl)lysine <=> CoA + [Dihydrolipoyllysine-residue succinyltransferase] S-glutaryldihydrolipoyllysine (R02571, EC 2.3.1.61). Catalysed by 2-oxoglutarate dehydrogenase E2 component (dihydrolipoamide succinyltransferase): odhB (LVJ77_02120).
- Enzyme N6-(dihydrolipoyl)lysine => Enzyme N6-(lipoyl)lysine. Enzyme N6-(dihydrolipoyl)lysine + NAD+ <=> Enzyme N6-(lipoyl)lysine + NADH + H+ (R07618, EC 1.8.1.4). Catalysed by dihydrolipoyl dehydrogenase: lpdA (LVJ77_02030), LVJ77_06370.
